Phenylacetate degradation in Caballeronia concitans

Class: Aromatic compound metabolism. Proteins placed by automatic annotation (unreviewed entries).

Member: phenylacetate--CoA ligase (EC 6.2.1.30). Genes: AWB72_05405 (A0A658R5J8)
  2-phenylacetate + ATP + CoA = phenylacetyl-CoA + AMP + diphosphate [RHEA:20956]
